CMP-3-deoxy-D-manno-octulosonate biosynthesis

Organism: Amaranthus hypochondriacus
Source: AhypochondriacusCyc enzyme list, placed on PMN pathways by enzyme name (computationally predicted pathway/genome database)

Reaction steps:
1. D-ribulose 5-phosphate => aldehydo-D-arabinose 5-phosphate (EC 5.3.1.13; DARAB5PISOM-RXN)
   enzyme: D-arabinose 5-phosphate isomerase, encoded by AH007871
2. aldehydo-D-arabinose 5-phosphate <=> D-arabinofuranose 5-phosphate (RXN-16804; spontaneous)
3. D-arabinofuranose 5-phosphate + H2O + phosphoenolpyruvate => 3-deoxy-D-manno-octulosonate 8-phosphate + phosphate (EC 2.5.1.55; KDO-8PSYNTH-RXN)
   enzyme: 3-deoxy-D-manno-octulosonate 8-phosphate synthase, encoded by AH022646, AH022645, AH022647
4. 3-deoxy-D-manno-octulosonate 8-phosphate + H2O => 3-deoxy-α-D-manno-2-octulosonate + phosphate (EC 3.1.3.45; KDO-8PPHOSPHAT-RXN)
   no enzyme is linked to this step in the database
5. 3-deoxy-α-D-manno-2-octulosonate + CTP => CMP-3-deoxy-β-D-manno-octulosonate + diphosphate (EC 2.7.7.38; CPM-KDOSYNTH-RXN)
   enzyme: 3-deoxy-manno-octulosonate cytidylyltransferase, encoded by AH010028, AH003690

Genes (6): AH007871, AH022646, AH022645, AH022647, AH010028, AH003690

Identifier: PWY-1269
Synonyms: CMP-Kdo biosynthesis I
Pathway class: CMP-3-deoxy-D-manno-octulosonate Biosynthesis
Linked pathways: CMP-3-deoxy-β-D-manno-octulosonate -> Kdo transfer to lipid IVA I
Evidence in the reference record: experimental

Summary (from the reference record of this pathway):
This pathway is almost identical to CMP-KDO biosynthesis II (from D-arabinose 5-phosphate), were it not for the first step (D-arabinose 5-phosphate ← D-ribulose 5-phosphate) which has not been shown to exist in plants yet. The existence of a potential arabinose 5-phosphate isomerase has however been postulated, and a gene sharing sequence homology with the E. coli gene (kdsD) encoding this enzyme has been brought forward [PMID 15070398].
